DUMP biosynthesis in Ehrlichia minasensis

Class: Pyrimidine metabolism. Proteins placed by automatic annotation (unreviewed entries).

Sub-pathway: dUMP from dCTP (dUTP route)
Step 1 of 2: dCTP deaminase (EC 3.5.4.13). Genes: dcd (DRF75_01460, A0A4Q6I4Y1)
  dCTP + H2O + H(+) = dUTP + NH4(+) [RHEA:22680]
Step 2 of 2: dUTP diphosphatase (EC 3.6.1.23). Genes: dut (DRF75_00445, A0A4Q6I8U7)
  dUTP + H2O = dUMP + diphosphate + H(+) [RHEA:10248]
